Fructose and mannose metabolism in Metallosphaera sedula DSM 5348
Subsystem of KBase model GCF_000016605.1, a genome-scale metabolic model of Metallosphaera sedula DSM 5348. It holds 3 reactions and 3 genes.
The model file names no subsystems; reactions are grouped by the subsystem or pathway that their identifiers have in BiGG, VMH, KEGG or MetaCyc, so a group may be only a fragment of its pathway.

1. D-Glucitol:NAD+ 2-oxidoreductase (rxn00634_c0), EC 1.1.1.124, 1.1.1.138, 1.1.1.14
   NAD + Sorbitol <=> NADH + H+ + D-Fructose  (cytosol)
   Genes: MSED_RS01035

2. D-Mannose 6-phosphate 1,6-phosphomutase (rxn01329_c0), EC 5.4.2.8
   D-mannose-6-phosphate <=> D-Mannose1-phosphate  (cytosol)
   Genes: MSED_RS07190 and glmM [MSED_RS01160]

3. GTP:alpha-D-mannose-1-phosphate guanylyltransferase (rxn00641_c0), EC 2.7.7.13
   GTP + D-Mannose1-phosphate <=> PPi + GDP-mannose  (cytosol)
   Genes: MSED_RS07190

Genes: MSED_RS07190, MSED_RS01035, glmM